Pathway: Glyoxylate and dicarboxylate metabolism - Bartonella apis
KEGG pathway bapi00630
Organism: Bartonella apis (Prokaryotes > Bacteria > Alphaproteobacteria > Bartonella)
Genes are placed on KEGG's reference pathway by orthology. The organism may not use every step.
Class: Metabolism > Carbohydrate metabolism

## Glyoxylate cycle (module M00012, partly present)
(1) Acetyl-CoA + Oxaloacetate <=> Citrate. Citrate + CoA <=> Acetyl-CoA + H2O + Oxaloacetate (R00351, EC 2.3.3.1). Catalysed by citrate synthase: BBC0122_010880.
(2) Citrate <=> cis-Aconitate. Citrate <=> cis-Aconitate + H2O (R01325, EC 4.2.1.3). Catalysed by aconitate hydratase: BBC0122_002690.
(3) cis-Aconitate <=> Isocitrate. Isocitrate <=> cis-Aconitate + H2O (R01900, EC 4.2.1.3). Catalysed by aconitate hydratase: BBC0122_002690.
(4) Isocitrate => Glyoxylate. Reaction R00479. No gene is listed for this step.
(5) Acetyl-CoA + Glyoxylate => (S)-Malate. Reaction R00472 or R00473 then R10612. No gene is listed for this step.
(6) (S)-Malate <=> Oxaloacetate. (S)-Malate + NAD+ <=> Oxaloacetate + NADH + H+ (R00342, EC 1.1.1.37). Catalysed by malate dehydrogenase: BBC0122_024550.

## Propanoyl-CoA metabolism, propanoyl-CoA => succinyl-CoA (module M00741, partly present)
(1) Propanoyl-CoA => (S)-Methylmalonyl-CoA. ATP + Propanoyl-CoA + HCO3- <=> ADP + Orthophosphate + (S)-Methylmalonyl-CoA (R01859, EC 6.4.1.3). Catalysed by acetyl-CoA/propionyl-CoA/long-chain acyl-CoA carboxylase, biotin carboxylase, biotin carboxyl carrier protein: BBC0122_020080.
(2) (S)-Methylmalonyl-CoA => (R)-Methylmalonyl-CoA. (R)-Methylmalonyl-CoA <=> (S)-Methylmalonyl-CoA (R02765, EC 5.1.99.1). Catalysed by methylmalonyl-CoA/ethylmalonyl-CoA epimerase: BBC0122_000590.
(3) (R)-Methylmalonyl-CoA <=> Succinyl-CoA (R00833, EC 5.4.99.2). Catalysed by methylmalonyl-CoA mutase: BBC0122_007450.

## Further reactions
Acetyl-CoA => Acetoacetyl-CoA. 2 Acetyl-CoA <=> CoA + Acetoacetyl-CoA (R00238, EC 2.3.1.9). Catalysed by acetyl-CoA C-acetyltransferase: BBC0122_002380.
(2S)-Ethylmalonyl-CoA <=> (2R)-Ethylmalonyl-CoA (R09979, EC 5.1.99.1). Catalysed by methylmalonyl-CoA/ethylmalonyl-CoA epimerase: BBC0122_000590.
2-Phosphoglycolate => Glycolate. 2-Phosphoglycolate + H2O <=> Glycolate + Orthophosphate (R01334, EC 3.1.3.18). Catalysed by phosphoglycolate phosphatase: BBC0122_009480, BBC0122_013750.
Hydrogen peroxide => Oxygen. 2 Hydrogen peroxide <=> Oxygen + 2 H2O (R00009, EC 1.11.1.6). Catalysed by catalase: BBC0122_005940.
Glycine => L-Serine. 5,10-Methylenetetrahydrofolate + Glycine + H2O <=> Tetrahydrofolate + L-Serine (R00945, EC 2.1.2.1). Catalysed by glycine hydroxymethyltransferase: BBC0122_010290.
Hydroxypyruvate => D-Glycerate. D-Glycerate + NAD+ <=> Hydroxypyruvate + NADH + H+ (R01388, EC 1.1.1.26, 1.1.1.81). Catalysed by glyoxylate reductase: BBC0122_000150; glyoxylate/hydroxypyruvate reductase: BBC0122_024280.
Hydroxypyruvate => D-Glycerate. D-Glycerate + NADP+ <=> Hydroxypyruvate + NADPH + H+ (R01392, EC 1.1.1.79, 1.1.1.81). Catalysed by glyoxylate/hydroxypyruvate reductase: BBC0122_024280.
Glycine => Ammonia. Glycine + Tetrahydrofolate + NAD+ <=> 5,10-Methylenetetrahydrofolate + Ammonia + CO2 + NADH + H+ (R01221, EC 1.4.1.27). Catalysed by glycine cleavage system P protein (glycine dehydrogenase): BBC0122_020900; dihydrolipoyl dehydrogenase: BBC0122_009320, BBC0122_024480; glycine cleavage system T protein (aminomethyltransferase): BBC0122_020920; glycine cleavage system H protein: BBC0122_020910.
Formate <=> CO2. Formate + NAD+ <=> H+ + CO2 + NADH (R00519, EC 1.17.1.9). Catalysed by formate dehydrogenase major subunit: BBC0122_022270, BBC0122_022290; formate dehydrogenase iron-sulfur subunit: BBC0122_022260; formate dehydrogenase subunit gamma: BBC0122_022250.
Glycolaldehyde <=> Glycolate. Glycolaldehyde + NAD+ + H2O <=> Glycolate + NADH + H+ (R01333, EC 1.2.1.21). Catalysed by lactaldehyde dehydrogenase / glycolaldehyde dehydrogenase: BBC0122_005920.
Glycolate <=> Glyoxylate. Glycolate + NADP+ <=> Glyoxylate + NADPH + H+ (R00465, EC 1.1.1.79). Catalysed by glyoxylate/hydroxypyruvate reductase: BBC0122_024280.
Glycolate <=> Glyoxylate. Glycolate + NAD+ <=> Glyoxylate + NADH + H+ (R00717, EC 1.1.1.26). Catalysed by glyoxylate reductase: BBC0122_000150.
L-Glutamate => L-Glutamine. ATP + L-Glutamate + Ammonia <=> ADP + Orthophosphate + L-Glutamine (R00253, EC 6.3.1.2). Catalysed by glutamine synthetase: BBC0122_013710, BBC0122_021450.
D-Glycerate => 2-Phospho-D-glycerate. D-Glycerate + ATP <=> 2-Phospho-D-glycerate + ADP (R08572, EC 2.7.1.165). Catalysed by glycerate 2-kinase: BBC0122_022370.
Acetate => Acetyl-CoA. ATP + Acetate + CoA <=> AMP + Diphosphate + Acetyl-CoA (R00235, EC 6.2.1.1). Catalysed by acetyl-CoA synthetase: BBC0122_023260.
4-Hydroxy-2-oxoglutarate <=> Pyruvate + Glyoxylate (R00470, EC 4.1.3.42). Catalysed by 2-dehydro-3-deoxyphosphogluconate aldolase / (4S)-4-hydroxy-2-oxoglutarate aldolase: BBC0122_020800.
N-Formylderivatives => Formate. 10-Formyltetrahydrofolate + H2O <=> Formate + Tetrahydrofolate (R00944, EC 3.5.1.10). Catalysed by formyltetrahydrofolate deformylase: BBC0122_005580.

## Compounds on the reference map, across all species
Oxygen; CO2; Ammonia; Pyruvate; Acetyl-CoA; L-Glutamate; 2-Oxoglutarate; Hydrogen peroxide; Acetate; Oxaloacetate; Glycine; Succinate; Glyoxylate; Formate; L-Glutamine; L-Serine; Succinyl-CoA; Propanoyl-CoA; Glycerone phosphate; Butanoyl-CoA; (S)-Malate; Citrate; Glycolate; Hydroxypyruvate; 3-Phospho-D-glycerate; Oxalate; D-Glycerate; Glycolaldehyde; Isocitrate; Oxalyl-CoA; Acetoacetyl-CoA; cis-Aconitate; meso-Tartaric acid; 2-Phospho-D-glycerate; (S)-Methylmalonyl-CoA; Formyl-CoA; Crotonoyl-CoA; Pentanoyl-CoA; (R,R)-Tartaric acid; Dihydroxyfumarate; 2-Phosphoglycolate; 4-Hydroxy-2-oxoglutarate; 2-Hydroxy-3-oxopropanoate; D-Ribulose 1,5-bisphosphate; (R)-Methylmalonyl-CoA; Ethylene glycol; Mesaconate; 3-Ethylmalate; 3-Oxalomalate; 3-Propylmalate; Formyl phosphate; 2-Hydroxy-3-oxoadipate; 2-Hydroxy-3-oxosuccinate; trans-2,3-Epoxysuccinate; (R)-3-Hydroxybutanoyl-CoA; L-threo-3-Methylaspartate; L-Malyl-CoA; L-erythro-3-Methylmalyl-CoA; 2-Methylfumaryl-CoA; N-Formylderivatives; (2S)-Ethylmalonyl-CoA; (2S)-Methylsuccinyl-CoA; (2R)-Ethylmalonyl-CoA; D-Ribulose 1-phosphate

## Modules complete in this genome
Glycine cleavage system (M00621)

## Related pathways
Glycolysis / Gluconeogenesis; Citrate cycle (TCA cycle); Pentose phosphate pathway; Ascorbate and aldarate metabolism; Fatty acid degradation; Purine metabolism; Alanine, aspartate and glutamate metabolism; Glycine, serine and threonine metabolism; Pyruvate metabolism; Carbon fixation by Calvin cycle; Vitamin B6 metabolism; Nitrogen metabolism
